One subsystem of KBase model GCF_000011105.1, a genome-scale metabolic model of Pyrococcus horikoshii OT3: 6 reactions and 2 genes.
The model file names no subsystems; reactions are grouped by the subsystem or pathway that their identifiers have in BiGG, VMH, KEGG or MetaCyc, so a group may be only a fragment of its pathway.

reaction | equation | compartment | EC | gene rule | PMID
Undecaprenyl-diphospho-N-acetylmuramoyl-(N-acetylglucosamine)-L-alanyl-gamma-D-glutamyl-L-lysyl-D-alanyl-D-alanine:ammonia ligase (ADP-forming) | ATP + NH3 + Undecaprenyl-diphospho-N-acetylmuramoyl-(N-acetylglucosamine)-L-alanyl-gamma-D-glutamyl-L-lysyl-D-alanyl-D-alanine => ADP + Phosphate + H+ + Undecaprenyl-diphospho-N-acetylmuramoyl-(N-acetylglucosamine)-L-alanyl-D-isoglutaminyl-L-lysyl-D-alanyl-D-alanine | cytosol | 6.3.5.- | glnA | -
Undecaprenyl-diphosphate phosphohydrolase | H2O + Bactoprenyl diphosphate => Phosphate + 2 H+ + Undecaprenylphosphate | cytosol | 3.6.1.27 | - | -
UDPMurAc(oyl-L-Ala-D-gamma-Glu-L-Lys-D-Ala-D-Ala):undecaprenyl-phosphate phospho-N-acetylmuramoyl-pentapeptide-transferase | Undecaprenylphosphate + UDPMurAc(oyl-L-Ala-D-gamma-Glu-L-Lys-D-Ala-D-Ala) <=> UMP + MurAc(oyl-L-Ala-D-gamma-Glu-L-Lys-D-Ala-D-Ala)-diphospho- undecaprenol | cytosol | 2.7.8.13 | PH_RS01555 | -
UDP-N-acetylmuramoyl-L-alanyl-gamma-D-glutamyl-meso-2,6-diaminopimeloyl-D-alanyl-D-alanine:undecaprenyl-phosphate phospho-N-acetylmuramoyl-pentapeptide-transferase | Undecaprenylphosphate + UDP-N-acetylmuramoyl-L-alanyl-D-glutamyl-6-carboxy-L-lysyl-D-alanyl- D-alanine <=> UMP + Undecaprenyl-diphospho-N-acetylmuramoyl-L-alanyl-D-glutamyl-meso-2-6-diaminopimeloyl-D-alanyl-D-alanine | cytosol | 2.7.8.13 | PH_RS01555 | -
UDP-N-acetyl-D-glucosamine:undecaprenyl-diphospho-N-acetylmuramoyl-L-alanyl-gamma-D-glutamyl-meso-2,6-diaminopimeloyl-D-alanyl-D-alanine 4-beta-N-acetylglucosaminlytransferase | UDP-N-acetylglucosamine + Undecaprenyl-diphospho-N-acetylmuramoyl-L-alanyl-D-glutamyl-meso-2-6-diaminopimeloyl-D-alanyl-D-alanine => UDP + Undecaprenyl-diphospho-N-acetylmuramoyl--N-acetylglucosamine-L-ala-D-glu-meso-2-6-diaminopimeloyl-D-ala-D-ala | cytosol | 2.4.1.227 | - | -
Undecaprenyl-diphospho-N-acetylmuramoyl-(N-acetylglucosamine)- | ATP + NH3 + Undecaprenyl-diphospho-N-acetylmuramoyl--N-acetylglucosamine-L-ala-D-glu-meso-2-6-diaminopimeloyl-D-ala-D-ala => ADP + Phosphate + H+ + Undecaprenyl-diphospho-N-acetylmuramoyl-(N-acetylglucosamine)-L-alanyl-D-glutaminyl-meso-2,6-diaminopimeloyl-D-alanyl-D-alanine | cytosol | 6.3.1.2 | glnA | -

Subsystem: Peptidoglycan biosynthesis